A KEGG organism pathway
Organism: Kinneretia aquatilis (Prokaryotes > Bacteria > Betaproteobacteria > Roseateles)
The steps and any description are KEGG's general ones. This genome's genes are matched to them by orthology.

Reactions:
1-Hydroxymethylnaphthalene => 1-Naphthaldehyde. 1-Hydroxymethylnaphthalene + NAD+ <=> 1-Naphthaldehyde + NADH + H+ (R06917, EC 1.1.1.1). Catalysed by S-(hydroxymethyl)glutathione dehydrogenase / alcohol dehydrogenase: K9V56_002945.
(2-Naphthyl)methanol => 2-Naphthaldehyde. (2-Naphthyl)methanol + NAD+ <=> 2-Naphthaldehyde + NADH + H+ (R06927, EC 1.1.1.1). Catalysed by S-(hydroxymethyl)glutathione dehydrogenase / alcohol dehydrogenase: K9V56_002945.

This pathway is Naphthalene degradation - Kinneretia aquatilis.
KEGG pathway paqa00626
Class: Metabolism > Xenobiotics biodegradation and metabolism
